Nucleotide metabolism > purines > ribonucleotide (RN) anabolism
Acer truncatum, MapMan bin assignment (PLAZA 5.0)

Identifier: 6.1.1
Parent bin: Nucleotide metabolism > purines
Child terms with annotated genes: Nucleotide metabolism > purines > ribonucleotide (RN) anabolism > phosphoribosyldiphosphate 5-amidotransferase (2); Nucleotide metabolism > purines > ribonucleotide (RN) anabolism > adenylosuccinate synthase (1); Nucleotide metabolism > purines > ribonucleotide (RN) anabolism > glycinamide RN synthetase (GARS) (2); Nucleotide metabolism > purines > ribonucleotide (RN) anabolism > glycinamide RN transformylase (1); Nucleotide metabolism > purines > ribonucleotide (RN) anabolism > aminoimidazole RN synthase (2); Nucleotide metabolism > purines > ribonucleotide (RN) anabolism > aminoimidazole RN carboxylase (2); Nucleotide metabolism > purines > ribonucleotide (RN) anabolism > N-succinyl 5-aminoimidazole-4-carboxamide RN synthase (2); Nucleotide metabolism > purines > ribonucleotide (RN) anabolism > adenylosuccinate lyase (1); Nucleotide metabolism > purines > ribonucleotide (RN) anabolism > bifunctional 5-aminoimidazole-4-carboxamide RN transformylase and IMP cyclohydrolase (1)

Nucleotide metabolism > purines > ribonucleotide (RN) anabolism > phosphoribosyldiphosphate 5-amidotransferase (2):
Atru.chr5.3163, Atru.chr5.3176

Nucleotide metabolism > purines > ribonucleotide (RN) anabolism > adenylosuccinate synthase (1):
Atru.chr1.1038

Nucleotide metabolism > purines > ribonucleotide (RN) anabolism > glycinamide RN synthetase (GARS) (2):
- Atru.chr1.4075
- Atru.chr9.317

Nucleotide metabolism > purines > ribonucleotide (RN) anabolism > glycinamide RN transformylase (1):
Atru.chr1.2476

Nucleotide metabolism > purines > ribonucleotide (RN) anabolism > aminoimidazole RN synthase (2):
- Atru.chr10.1937
- Atru.chr10.1938

Nucleotide metabolism > purines > ribonucleotide (RN) anabolism > aminoimidazole RN carboxylase (2):
- Atru.chr2.868
- Atru.chr2.869

Nucleotide metabolism > purines > ribonucleotide (RN) anabolism > N-succinyl 5-aminoimidazole-4-carboxamide RN synthase (2):
- Atru.chr13.1064
- Atru.chr13.1070

Nucleotide metabolism > purines > ribonucleotide (RN) anabolism > adenylosuccinate lyase (1):
Atru.chr12.251

Nucleotide metabolism > purines > ribonucleotide (RN) anabolism > bifunctional 5-aminoimidazole-4-carboxamide RN transformylase and IMP cyclohydrolase (1):
Atru.chr10.431
